# Fatty acid degradation - Malaciobacter halophilus
KEGG pathway ahs00071
Organism: Malaciobacter halophilus (Prokaryotes > Bacteria > Campylobacterota > Malaciobacter)
The steps and any description are KEGG's general ones. This genome's genes are matched to them by orthology.
Class: Metabolism > Lipid metabolism

[Reactions]
* Palmitoyl-CoA => trans-Hexadec-2-enoyl-CoA. Palmitoyl-CoA + FAD <=> trans-Hexadec-2-enoyl-CoA + FADH2 (R01279, EC 1.3.99.-). Catalysed by acyl-CoA dehydrogenase: fadE (AHALO_1100).
* Tetradecanoyl-CoA => trans-Tetradec-2-enoyl-CoA. Tetradecanoyl-CoA + FAD <=> trans-Tetradec-2-enoyl-CoA + FADH2 (R03990, EC 1.3.99.-). Catalysed by acyl-CoA dehydrogenase: fadE.
* Lauroyl-CoA => 2-trans-Dodecenoyl-CoA. Lauroyl-CoA + FAD <=> 2-trans-Dodecenoyl-CoA + FADH2 (R03857, EC 1.3.99.-). Catalysed by acyl-CoA dehydrogenase: fadE.
* Decanoyl-CoA => trans-Dec-2-enoyl-CoA. Decanoyl-CoA + FAD <=> trans-Dec-2-enoyl-CoA + FADH2 (R04754, EC 1.3.99.-). Catalysed by acyl-CoA dehydrogenase: fadE.
* Octanoyl-CoA => trans-Oct-2-enoyl-CoA. Octanoyl-CoA + FAD <=> trans-Oct-2-enoyl-CoA + FADH2 (R03777, EC 1.3.99.-). Catalysed by acyl-CoA dehydrogenase: fadE.
* Hexanoyl-CoA => trans-Hex-2-enoyl-CoA. Hexanoyl-CoA + FAD <=> trans-Hex-2-enoyl-CoA + FADH2 (R04751, EC 1.3.99.-). Catalysed by acyl-CoA dehydrogenase: fadE.
* Butanoyl-CoA => Crotonoyl-CoA. Butanoyl-CoA + FAD <=> FADH2 + Crotonoyl-CoA (R01175, EC 1.3.99.-). Catalysed by acyl-CoA dehydrogenase: fadE.
* Acyl-carrier protein + Long-chain fatty acid <=> Long-chain acyl-[acyl-carrier protein]. ATP + Long-chain fatty acid + Acyl-carrier protein <=> AMP + Diphosphate + Long-chain acyl-[acyl-carrier protein] (R01406, EC 6.2.1.20). Catalysed by acyl-[acyl-carrier-protein]-phospholipid O-acyltransferase / long-chain-fatty-acid--[acyl-carrier-protein] ligase: aas (AHALO_2440).
